Pathway: Fructose and mannose metabolism - Pseudomonas donghuensis
KEGG pathway pdw00051
Organism: Pseudomonas donghuensis (Prokaryotes > Bacteria > other Gammaproteobacteria > Pseudomonas)
Derived from the reference map by orthology, which does not show that the pathway is active here.
Class: Metabolism > Carbohydrate metabolism

## GDP-Man biosynthesis, Fru-6P => GDP-Man (module M01000, complete in this genome)
1) D-Fructose 6-phosphate <=> D-Mannose 6-phosphate. D-Mannose 6-phosphate <=> D-Fructose 6-phosphate (R00772, EC 5.3.1.8). Catalysed by mannose-1-phosphate guanylyltransferase / mannose-6-phosphate isomerase: BV82_3921, BV82_4701.
2) D-Mannose 6-phosphate <=> D-Mannose 1-phosphate (R01818, EC 5.4.2.8). Catalysed by phosphomannomutase / phosphoglucomutase: BV82_2172.
3) D-Mannose 1-phosphate => GDP-mannose. GTP + D-Mannose 1-phosphate <=> Diphosphate + GDP-mannose (R00885, EC 2.7.7.13). Catalysed by mannose-1-phosphate guanylyltransferase / mannose-6-phosphate isomerase: BV82_3921, BV82_4701.

## Further reactions
* D-Fructose => D-Fructose 6-phosphate. ATP + D-Fructose <=> ADP + D-Fructose 6-phosphate (R00760, EC 2.7.1.4). Catalysed by fructokinase: BV82_3271.
* D-Fructose 1,6-bisphosphate => D-Fructose 6-phosphate. D-Fructose 1,6-bisphosphate + H2O <=> D-Fructose 6-phosphate + Orthophosphate (R00762, EC 3.1.3.11). Catalysed by fructose-1,6-bisphosphatase I: BV82_2624.
* D-Fructose 1,6-bisphosphate <=> D-Glyceraldehyde 3-phosphate. D-Fructose 1,6-bisphosphate <=> Glycerone phosphate + D-Glyceraldehyde 3-phosphate (R01068, EC 4.1.2.13). Catalysed by fructose-bisphosphate aldolase, class II: fba (BV82_2707).
* D-Glyceraldehyde 3-phosphate <=> Glycerone phosphate (R01015, EC 5.3.1.1). Catalysed by triosephosphate isomerase (TIM): BV82_4854.
* D-Fructose 1-phosphate <=> Glycerone phosphate + D-Glyceraldehyde (R02568, EC 4.1.2.13). Catalysed by fructose-bisphosphate aldolase, class II: fba.
* D-Fructose 1-phosphate => D-Fructose 1,6-bisphosphate. ATP + D-Fructose 1-phosphate <=> ADP + D-Fructose 1,6-bisphosphate (R13203, EC 2.7.1.56). Catalysed by 1-phosphofructokinase: pfkB (BV82_4756).
* D-Fructose => D-Fructose 1-phosphate. Protein N(pi)-phospho-L-histidine + D-Fructose <=> Protein histidine + D-Fructose 1-phosphate (R03232, EC 2.7.1.202). Catalysed by fructose PTS system EIIBC or EIIC component: BV82_4755.
* GDP-mannose => GDP-D-mannuronate. GDP-mannose + H2O + 2 NAD+ <=> GDP-D-mannuronate + 2 NADH + 2 H+ (R00880, EC 1.1.1.132). Catalysed by GDP-mannose 6-dehydrogenase: BV82_3321, BV82_4690.
* GDP-D-mannuronate => (beta-D-Mannuronate)n. GDP-D-mannuronate + (beta-D-Mannuronate)n <=> (beta-D-Mannuronate)n + GDP (R08692, EC 2.4.1.33). Catalysed by mannuronan synthase: BV82_3322, alg8 (BV82_4691); mannuronan synthase: BV82_3323, BV82_4692.
* (beta-D-Mannuronate)n <=> (Alginate)n (R08693, EC 5.1.3.37). Catalysed by mannuronan 5-epimerase: algG (BV82_4695).
* (Alginate)n <=> Oligouronide with 4-deoxy-alpha-L-erythro-hex-4-enopyranuronosyl group (R03706, EC 4.2.2.3). Catalysed by poly(beta-D-mannuronate) lyase: BV82_3330, BV82_4697.
* L-Fuculose 1-phosphate => (S)-Lactaldehyde + Glycerone phosphate. L-Fuculose 1-phosphate <=> Glycerone phosphate + (S)-Lactaldehyde (R02262, EC 4.1.2.17). Catalysed by L-fuculose-phosphate aldolase: BV82_3189.

## Modules complete in this genome
* GDP-Man biosynthesis, Fru-6P => GDP-Man (M01000)
